phenolic malonylglucosides biosynthesis

Organism: Cucumis melo
Source: MuskmelonCyc enzyme list, placed on PMN pathways by enzyme name (computationally predicted pathway/genome database)

Identifier: PWY-6930
Pathway class: Aromatic Compound Biosynthesis; Metabolic Clusters
Evidence in the reference record: experimental
References: PMID 15860007, 20626660

Summary (from the reference record of this pathway):
General Background Plants must confront many different dangerous xenobiotic compounds in their environments. Often, plant enzymes modify these compounds to change their reactivity and/or subcellular localization in order to render them less toxic [PMID 20626660]. Glycosylation, glutathione conjugation, sulfonylation, and other modifications have been observed in many plant species and their role in detoxification has been compared to xenobiotic modifications that take place in the liver [PMID 7894495]. Sometimes, multiple modifications may be introduced sequentially, such as the glycosylation followed by malonylation depicted in this pathway [PMID 6303788, 1832837, 20626660, 11598135]. About This Pathway Naphthols are phenolic xenobiotic compounds that may be encountered in the soil by plants. Studies on tobacco cultured cells indicate that naphthols are harmful. Not surprisingly, tobacco, as well as several other plant species, including Arabidopsis thaliana, Medicago truncatula, and Oryza sativa (rice) modify naphthols forming compounds such as 2-naphthol 6'-O-malonylglucoside [PMID 15860007, 20626660]. In this pathway, glucosyl moieties are first introduced by glucosyltransferases. When plants are grown in liquid media, glucosylated naphthols are excreted into the solution by some plant species, including Arabidopsis and tobacco [PMID 20626660]. However, malonyltransferases, such as two enzymes identified in Arabidopsis (PMaT1 and PMaT2) and one in tobacco can further modify the glucosylated naphthols to produce malonylated glucosides. In contrast to the glucosides, these doubly modified compounds appear to be retained within plants, presumably within the vacuole [PMID 20626660]. The compounds present in this pathway represent a subset of the products that can be formed by PMaT1 and PMaT2 in vitro. Further work will be required to understand the biologically relevant substrates of these enzymes and to gain a better understanding of how both glycosylation and subsequent malonylation of compounds contribute to plant defense against both xenobiotics and endogenously produced harmful compounds [PMID 20626660].

Steps:
1. 2-naphthol + UDP-α-D-glucose => 2-naphthol glucoside + UDP + H+ (EC 2.4.1.35; RXN-12696)
   no enzyme is linked to this step in the database
2. 2-naphthol glucoside + malonyl-CoA => 2-naphthol 6'-O-malonylglucoside + coenzyme A (EC 2.3.1; RXN-12695)
   enzyme: 2-naphthol glucoside glucoside 6'-O malonyltransferase, encoded by MELO3C029165.2
3. 1-naphthol + UDP-α-D-glucose => 1-naphthol glucoside + UDP + H+ (EC 2.4.1.35; RXN-12698)
   no enzyme is linked to this step in the database
4. 1-naphthol glucoside + malonyl-CoA => 1-naphthol 6'-O-malonylglucoside + coenzyme A (EC 2.3.1; RXN-12697)
   enzyme: 1-naphthol glucoside glucoside 6'-O malonyltransferase, encoded by MELO3C029165.2
5. 4-methylumbelliferyl glucoside + malonyl-CoA => 4-methylumbelliferone 6'-O-malonylglucoside + coenzyme A (EC 2.3.1; RXN-12699)
   enzyme: 4-methylumbelliferyl glucoside 6'-O malonyltransferase, encoded by MELO3C029165.2

Genes (1): MELO3C029165.2
